Vesicle trafficking > exocytic trafficking > secretory vesicle trafficking > ECHIDNA-YIP trafficking complex
Solanum lycopersicum, MapMan bin assignment (MapMan store resource 539)

Identifier: 22.4.3.2
Parent bin: Vesicle trafficking > exocytic trafficking > secretory vesicle trafficking
Child terms with annotated genes: Vesicle trafficking > exocytic trafficking > secretory vesicle trafficking > ECHIDNA-YIP trafficking complex > component ECHIDNA (1); Vesicle trafficking > exocytic trafficking > secretory vesicle trafficking > ECHIDNA-YIP trafficking complex > component YIP4 (2); Vesicle trafficking > exocytic trafficking > secretory vesicle trafficking > ECHIDNA-YIP trafficking complex > component YIP5 (1)

Vesicle trafficking > exocytic trafficking > secretory vesicle trafficking > ECHIDNA-YIP trafficking complex > component ECHIDNA (1):
LOC101252784

Vesicle trafficking > exocytic trafficking > secretory vesicle trafficking > ECHIDNA-YIP trafficking complex > component YIP4 (2):
LOC101268483, LOC101268773

Vesicle trafficking > exocytic trafficking > secretory vesicle trafficking > ECHIDNA-YIP trafficking complex > component YIP5 (1):
LOC101263468
